Butanoate metabolism in unclassified Bacteroidales [Alistipes] sp. CAG:831 (metagenomic species pangenome msp_1640)
Subsystem of Gut microbiome atlas model msp_1640, a genome-scale metabolic model of unclassified Bacteroidales [Alistipes] sp. CAG:831 (metagenomic species pangenome msp_1640). It holds 8 reactions.
The model file names no subsystems; reactions are grouped by the subsystem or pathway that their identifiers have in BiGG, VMH, KEGG or MetaCyc, so a group may be only a fragment of its pathway.

1. Butanoyl-CoA:orthophosphate butanoyltransferase, EC 2.3.1.19
   Phosphate + H+ + Butyryl-CoA ⇌ CoA + Butanoylphosphate  (cytosol)

2. ATP:butyrate 1-phosphotransferase, EC 2.7.2.7
   ADP + Butanoylphosphate → ATP + H+ + Butyrate  (cytosol)

3. 4-Hydroxybutanoate:NAD+ oxidoreductase, EC 1.1.1.61
   NADH + H+ + 4-Oxobutanoate → NAD + 4-Hydroxybutanoate  (cytosol)

4. acetyl-CoA: 4-hydroxybutanoate CoA transferase, EC 2.8.3.-
   Acetyl-CoA + 4-Hydroxybutanoate ⇌ Acetate + 4-Hydroxybutyryl-CoA  (cytosol)

5. Butanoyl-CoA:acetate CoA-transferase, EC 2.8.3.8
   Acetate + Butyryl-CoA → Acetyl-CoA + Butyrate  (cytosol)

6. 4-hydroxybutyryl-CoA dehydratase, EC 4.2.1.120
   4-Hydroxybutyryl-CoA ⇌ H2O + 3-Butenoyl-CoA  (cytosol)

7. Vinylacetyl-CoA delta3-delta2-isomerase, EC 5.3.3.3
   3-Butenoyl-CoA ⇌ Crotonyl-CoA  (cytosol)

8. Acetoin:NAD+ oxidoreductase, EC 1.1.1.5, 1.1.1.4
   NADH + H+ + DTYL → NAD + ACTN  (cytosol)